Fatty acid biosynthesis in Sandaracinobacteroides saxicola

Class: Lipid metabolism. Proteins placed by automatic annotation (unreviewed entries).

Member: enoyl-[acyl-carrier-protein] reductase (NADH) (EC 1.3.1.9). Genes: fabI (H3309_11830, A0A7G5IFB1)
  a 2,3-saturated acyl-[ACP] + NAD(+) = a (2E)-enoyl-[ACP] + NADH + H(+) [RHEA:10240]
Member: beta-ketoacyl-[acyl-carrier-protein] synthase III (EC 2.3.1.180). Genes: fabH (H3309_04410, A0A7G5IK42)
  malonyl-[ACP] + acetyl-CoA + H(+) = 3-oxobutanoyl-[ACP] + CO2 + CoA [RHEA:12080]
Member: 3-oxoacyl-[acyl-carrier-protein] reductase (EC 1.1.1.100). Genes: fabG (H3309_13550, A0A7G5IG69)
  a (3R)-hydroxyacyl-[ACP] + NADP(+) = a 3-oxoacyl-[ACP] + NADPH + H(+) [RHEA:17397]
Member: beta-ketoacyl-[acyl-carrier-protein] synthase I (EC 2.3.1.41); beta-ketoacyl-[acyl-carrier-protein] synthase II (EC 2.3.1.179). Genes: fabF (H3309_13540, A0A7G5IMU5)
  a fatty acyl-[ACP] + malonyl-[ACP] + H(+) = a 3-oxoacyl-[ACP] + holo-[ACP] + CO2 [RHEA:22836]
  (9Z)-hexadecenoyl-[ACP] + malonyl-[ACP] + H(+) = 3-oxo-(11Z)-octadecenoyl-[ACP] + holo-[ACP] + CO2 [RHEA:55040]
Other members. Genes: H3309_12760 (A0A7G5IFT5), acpP (H3309_13545, A0A7G5IG68)
